Aromatic Compounds Degradation, B Ketoadipate pathway in Roseomonas gilardii U14 5
Subsystem of EMBL GEMs Roseomonas gilardii U14 5, a genome-scale metabolic model of Roseomonas gilardii U14 5. It holds 21 reactions and 22 genes.
The model file names no subsystems; reactions are grouped by the subsystem or pathway that their identifiers have in BiGG, VMH, KEGG or MetaCyc, so a group may be only a fragment of its pathway.

1. 4 hydroxybenzoate NADPHoxygen oxidoreductase  3 hydroxylating, EC 1.14.13.33
   4-Hydroxybenzoate + H+ + NADPH + O2 → H2O + NADP+ + 3,4-Dihydroxybenzoate  (cytosol)
   Genes: WP_075799680.1

2. Protocatechuate 3 4 dioxygenase, EC 1.13.11.3
   O2 + 3,4-Dihydroxybenzoate → 2 H+ + Cis,cis-Butadiene-1,2,4-tricarboxylate  (cytosol)
   Genes: WP_075799066.1 and WP_075800115.1

3. MUCCY kt, EC 5.5.1.2
   H+ + Cis,cis-Butadiene-1,2,4-tricarboxylate → 4-Carboxymuconolactone  (cytosol)
   Genes: WP_075799669.1

4. 4CMLCL kt, EC 4.1.1.44
   H+ + 4-Carboxymuconolactone → CO2 + 5-Oxo-4,5-dihydrofuran-2-acetate  (cytosol)
   Genes: WP_075796959.1

5. Mucolactone isomerase, EC 5.3.3.4
   Mucolactone ⇌ 5-Oxo-4,5-dihydrofuran-2-acetate  (cytosol)
   Genes: WP_075800478.1

6. 3-oxoadipate enol-lactone hydrolase, EC 3.1.1.24
   H2O + 5-Oxo-4,5-dihydrofuran-2-acetate → H+ + 3-Oxoadipate  (cytosol)
   Genes: WP_075799612.1 or WP_075799670.1

7. 3-oxoadipate CoA-transferase, EC 2.8.3.6
   Succinyl-CoA + 3-Oxoadipate → 3-Oxoadipyl-CoA + Succinate  (cytosol)
   Genes: WP_075799668.1 and WP_083670988.1

8. Benzoate 1,2-dioxygenase, EC 1.14.12.10
   H+ + NADH + O2 + Benzoate → NAD+ + Cis-1,2-Dihydroxycyclohexa-3,5-diene-1-carboxylate  (cytosol)
   Genes: (WP_075800481.1 and WP_075800482.1) or (WP_075800481.1 and WP_075800482.1 and WP_075800483.1)

9. 1,2-dihydrodihydroxybenzoate dehydrogenase, EC 1.3.1.25
   NAD+ + Cis-1,2-Dihydroxycyclohexa-3,5-diene-1-carboxylate → CO2 + NADH + Catechol  (cytosol)
   Genes: WP_075800480.1

10. Catechol 1,2-dioxygenase;, EC 1.13.11.1
   O2 + Catechol → 2 H+ + Cis,cis-Muconate  (cytosol)
   Genes: WP_075800479.1

11. Muconate cycloisomerase, EC 5.5.1.1
   H+ + Cis,cis-Muconate ⇌ Mucolactone  (cytosol)
   Genes: WP_075800783.1

12. Feruloyl coenzyme A synthetase  AMP forming, EC 6.2.1.12
   ATP + CoA + 3,4-Dihydroxy-trans-cinnamate → AMP + Diphosphate + Caffeoyl-CoA  (cytosol)

13. Enoyl CoA hydratasealdolase
   H2O + Caffeoyl-CoA → Acetyl-CoA + 3,4-dihydroxybenzaldehyde  (cytosol)
   Genes: WP_075800317.1

14. VNDH 3
   H2O + NAD+ + 3,4-dihydroxybenzaldehyde → 2 H+ + NADH + 3,4-Dihydroxybenzoate  (cytosol)
   Genes: WP_075800762.1

15. Coniferyl alcohol dehydrogenase
   NAD+ + Coniferol → H+ + NADH + Coniferyl aldehyde  (cytosol)

16. Coniferyl aldehyde dehydrogenase, EC 1.2.1.68
   H2O + NAD+ + Coniferyl aldehyde → 2 H+ + NADH + Ferulate  (cytosol)
   Genes: WP_083670377.1

17. Feruloyl coenzyme A synthetase  AMP forming, EC 6.2.1.34
   ATP + CoA + Ferulate → AMP + Diphosphate + Feruloyl-CoA  (cytosol)

18. Enoyl coa hydratasealdolase, EC 4.1.2.41
   H2O + Feruloyl-CoA → Acetyl-CoA + Vanillin  (cytosol)
   Genes: WP_075800317.1

19. VanillinNAD oxidoreductase, EC 1.2.1.67
   H2O + NAD+ + Vanillin → 2 H+ + NADH + Vanillate  (cytosol)
   Genes: WP_075800762.1

20. Vanillateoxygen oxidoreductase  demethylating, EC 1.14.13.82
   H+ + NADH + O2 + Vanillate → Formaldehyde + H2O + NAD+ + 3,4-Dihydroxybenzoate  (cytosol)
   Genes: WP_075800519.1 and WP_075800568.1

21. Dehydroshikimate dehydratase, EC 4.2.1.118
   3-Dehydroshikimate → H2O + 3,4-Dihydroxybenzoate  (cytosol)
   Genes: WP_083670985.1